tRNA modification in Gluconacetobacter diazotrophicus PA1 5 ATCC 49037

Genome GCF_000021325.1 (Alphaproteobacteria); 35 of 67 orthologous groups present.

- DusA, tRNA-dihydrouridine synthase (COG0042; EC 1.3.1.91): GDIA_RS02460 (WP_012553154.1, 353 aa)
  (1) 5,6-dihydrouridine(20) in tRNA + NADP(+) = uridine(20) in tRNA + NADPH + H(+). (2) 5,6-dihydrouridine(20) in tRNA + NAD(+) = uridine(20) in tRNA + NADH + H(+)
- MiaA, tRNA A37 N6-isopentenylltransferase MiaA (COG0324; EC 2.5.1.75): GDIA_RS08975 (WP_012553971.1, 332 aa)
  adenosine(37) in tRNA + dimethylallyl diphosphate = N(6)-dimethylallyladenosine(37) in tRNA + diphosphate
- MiaB, tRNA A37 methylthiotransferase MiaB (COG0621; EC 2.8.4.3): GDIA_RS00360 (WP_041249370.1, 459 aa), GDIA_RS02635 (WP_012226193.1, 420 aa)
  N(6)-dimethylallyladenosine(37) in tRNA + (sulfur carrier)-SH + AH2 + 2 S-adenosyl-L-methionine = 2-methylsulfanyl-N(6)-dimethylallyladenosine(37) in tRNA + (sulfur carrier)-H + 5'-deoxyadenosine + L-methionine + A + S-adenosyl-L-homocysteine + 2 H(+)
- TsaB, tRNA A37 threonylcarbamoyladenosine modification protein TsaB (COG1214): GDIA_RS10565 (WP_012224646.1, 232 aa)
- TsaC, tRNA A37 threonylcarbamoyladenosine synthetase subunit TsaC/SUA5/YrdC (COG0009; EC 2.7.7.87): GDIA_RS15285 (WP_012554718.1, 323 aa)
  L-threonine + hydrogencarbonate + ATP = L-threonylcarbamoyladenylate + diphosphate + H2O
- TsaD, tRNA A37 threonylcarbamoyltransferase TsaD (COG0533; EC 2.3.1.234): GDIA_RS01495 (WP_043459132.1, 356 aa)
  L-threonylcarbamoyladenylate + adenosine(37) in tRNA = N(6)-L-threonylcarbamoyladenosine(37) in tRNA + AMP + H(+)
- TsaE, tRNA A37 threonylcarbamoyladenosine biosynthesis protein TsaE (COG0802): GDIA_RS06465 (WP_183115996.1, 149 aa)
- TrmB, tRNA G46 N7-methylase TrmB (COG0220; EC 2.1.1.33): GDIA_RS09930 (WP_012224425.1, 241 aa)
  guanosine(46) in tRNA + S-adenosyl-L-methionine = N(7)-methylguanosine(46) in tRNA + S-adenosyl-L-homocysteine
- TrmD, tRNA G37 N-methylase TrmD (COG0336; EC 2.1.1.228): GDIA_RS16455 (WP_012227444.1, 237 aa)
  guanosine(37) in tRNA + S-adenosyl-L-methionine = N(1)-methylguanosine(37) in tRNA + S-adenosyl-L-homocysteine + H(+)
- MnmA, tRNA U34 2-thiouridine synthase MnmA/TrmU, contains the PP-loop ATPase domain (COG0482; EC 2.8.1.13): GDIA_RS03015 (WP_012553242.1, 361 aa)
  S-sulfanyl-L-cysteinyl-[protein] + uridine(34) in tRNA + AH2 + ATP = 2-thiouridine(34) in tRNA + L-cysteinyl-[protein] + A + AMP + diphosphate + H(+)
- MnmE, tRNA U34 5-carboxymethylaminomethyl modifying GTPase MnmE/TrmE (COG0486): GDIA_RS09785 (WP_012224371.1, 435 aa)
- MnmG, tRNA U34 5-carboxymethylaminomethyl modifying enzyme MnmG/GidA (COG0445): GDIA_RS09780 (WP_012554049.1, 620 aa)
- PcnB, tRNA nucleotidyltransferase/poly(A) polymerase (COG0617; EC 2.7.7.72): GDIA_RS15120 (WP_012554706.1, 420 aa)
  a tRNA precursor + 2 CTP + ATP = a tRNA with a 3' CCA end + 3 diphosphate
- QueA, S-adenosylmethionine:tRNA-ribosyltransferase-isomerase (queuine synthetase) (COG0809; EC 2.4.99.17): GDIA_RS05690 (WP_012553617.1, 355 aa)
  7-aminomethyl-7-carbaguanosine(34) in tRNA + S-adenosyl-L-methionine = epoxyqueuosine(34) in tRNA + adenine + L-methionine + 2 H(+)
- QueC, 7-cyano-7-deazaguanine synthase (queuosine biosynthesis) (COG0603; EC 6.3.4.20): GDIA_RS17070 (WP_012554930.1, 245 aa)
  7-carboxy-7-carbaguanine + NH4(+) + 2 ATP = 7-cyano-7-carbaguanine + 2 AMP + 2 diphosphate + 2 H(+)
- QueD, 6-pyruvoyl-tetrahydropterin synthase (COG0720; EC 4.1.2.50): GDIA_RS17065 (WP_012554929.1, 175 aa)
  7,8-dihydroneopterin 3'-triphosphate + H2O = 6-carboxy-5,6,7,8-tetrahydropterin + triphosphate + acetaldehyde + 2 H(+)
- QueE, 7-carboxy-7-deazaguanine synthase NrdG/QueE (COG0602; EC:4.3.99.3): GDIA_RS17075 (WP_012227176.1, 211 aa)
  6-carboxy-5,6,7,8-tetrahydropterin + H(+) = 7-carboxy-7-carbaguanine + NH4(+)
- QueFC, NADPH-dependent 7-cyano-7-deazaguanine reductase QueF, C-terminal domain (COG0780; EC 1.7.1.13): GDIA_RS06530 (WP_012223295.1, 159 aa)
  7-aminomethyl-7-carbaguanine + 2 NADP(+) = 7-cyano-7-carbaguanine + 2 NADPH + 3 H(+)
- QueG, Epoxyqueuosine reductase QueG (queuosine biosynthesis) (COG1600; EC 1.17.99.6): GDIA_RS05680 (WP_012553615.1, 357 aa)
  epoxyqueuosine(34) in tRNA + AH2 = queuosine(34) in tRNA + A + H2O
- SpoU, tRNA G18 (ribose-2'-O)-methylase SpoU (COG0566; EC 2.1.1.34): GDIA_RS13845 (WP_012554534.1, 321 aa)
  guanosine(18) in tRNA + S-adenosyl-L-methionine = 2'-O-methylguanosine(18) in tRNA + S-adenosyl-L-homocysteine + H(+)
- TadA, tRNA(Arg) A34 adenosine deaminase TadA (COG0590; EC 3.5.4.33): GDIA_RS10140 (WP_012554078.1, 178 aa), GDIA_RS10715 (WP_012224710.1, 168 aa)
  adenosine(34) in tRNA + H2O + H(+) = inosine(34) in tRNA + NH4(+)
- RluF, tRNA(Tyr)-35 pseudouridylate synthase RluF (COG1187): GDIA_RS10130 (WP_012224530.1, 264 aa)
- Tgt, Queuine/archaeosine tRNA-ribosyltransferase (COG0343; EC 2.4.2.29): GDIA_RS05685 (WP_012553616.1, 387 aa)
  7-aminomethyl-7-carbaguanine + guanosine(34) in tRNA = 7-aminomethyl-7-carbaguanosine(34) in tRNA + guanine
- TilS, tRNA(Ile)-lysidine synthase TilS/MesJ or tRNA-C32 2-thiocytidine synthase TtcA (COG0037; EC 6.3.4.19;EC 2.8.1.-): GDIA_RS06000 (WP_012553645.1, 438 aa)
  cytidine(34) in tRNA(Ile2) + L-lysine + ATP = lysidine(34) in tRNA(Ile2) + AMP + diphosphate + H(+)
- Trm4, tRNA-C34 or C48 C5-methylase Trm4/Trm9 (COG0144; EC:2.1.1.229;EC 2.1.1.-): GDIA_RS00215 (WP_012552935.1, 429 aa), GDIA_RS03080 (WP_012553250.1, 438 aa)
  5-(carboxymethyl)uridine(34) in tRNA + S-adenosyl-L-methionine = 5-(2-methoxy-2-oxoethyl)uridine(34) in tRNA + S-adenosyl-L-homocysteine
- Trm7, tRNA-C32/G34 (ribose-2'-O)-methylase Trm7 (COG0293; EC 2.1.1.205): GDIA_RS00470 (WP_012225427.1, 264 aa)
  cytidine(32)/guanosine(34) in tRNA + 2 S-adenosyl-L-methionine = 2'-O-methylcytidine(32)/2'-O-methylguanosine(34) in tRNA + 2 S-adenosyl-L-homocysteine + 2 H(+)
- TrmA, tRNA/tmRNA/rRNA uracil-C5-methylase, TrmA/RlmC/RlmD family (COG2265; EC 2.1.1.35;EC 2.1.1.189;EC 2.1.1.190): GDIA_RS16660 (WP_012227364.1, 426 aa)
  uridine(54) in tRNA + S-adenosyl-L-methionine = 5-methyluridine(54) in tRNA + S-adenosyl-L-homocysteine + H(+); uridine(747) in 23S rRNA + S-adenosyl-L-methionine = 5-methyluridine(747) in 23S rRNA + S-adenosyl-L-homocysteine + H(+); uridine(1939) in 23S rRNA + S-adenosyl-L-methionine = 5-methyluridine(1939) in 23S rRNA + S-adenosyl-L-homocysteine + H(+)
- TrmJ, tRNA-C32,U32 (ribose-2'-O)-methylase TrmJ or a related methyltransferase (COG0565; EC 2.1.1.200): GDIA_RS02125 (WP_012553111.1, 258 aa)
  (1) cytidine(32) in tRNA + S-adenosyl-L-methionine = 2'-O-methylcytidine(32) in tRNA + S-adenosyl-L-homocysteine + H(+). (2) uridine(32) in tRNA + S-adenosyl-L-methionine = 2'-O-methyluridine(32) in tRNA + S-adenosyl-L-homocysteine + H(+)
- Dcm, tRNA-C38 C5-methylase DNMT2/TRDMT1 (COG0270; EC 2.1.1.204): GDIA_RS18725 (WP_012554484.1, 435 aa)
  cytidine(38) in tRNA + S-adenosyl-L-methionine = 5-methylcytidine(38) in tRNA + S-adenosyl-L-homocysteine + H(+)
- CmoM, tRNA-U34 5-carboxymethoxyuridine methylase CmoM (COG2227; EC:2.1.1.-): GDIA_RS00680 (WP_012225521.1, 253 aa), GDIA_RS00745 (WP_012225546.1, 474 aa), GDIA_RS03935 (WP_012553358.1, 202 aa)
- TapT, tRNA-U47 aminocarboxypropyltransferase TapT (COG1187; EC:2.5.1.25): GDIA_RS10130 (WP_012224530.1, 264 aa)
  a uridine in tRNA + S-adenosyl-L-methionine = a 3-[(3S)-3-amino-3-carboxypropyl]uridine in tRNA + S-methyl-5'-thioadenosine + H(+)
- TrmN6, tRNA1(Val) A37 N6-methylase TrmN6 (COG4123; EC 2.1.1.223): GDIA_RS00275 (WP_012552941.1, 272 aa)
  adenosine(37) in tRNA1(Val) + S-adenosyl-L-methionine = N(6)-methyladenosine(37) in tRNA1(Val) + S-adenosyl-L-homocysteine + H(+)
- TrmO, tRNA (Thr-GGU) A37 N6-methylase (COG1720; EC 2.1.1.-): GDIA_RS18430 (WP_081434705.1, 153 aa)
- TruA, tRNA-U38,U39,U40 pseudouridine synthase TruA (COG0101; EC 5.4.99.12): GDIA_RS01780 (WP_012225918.1, 258 aa)
  uridine(38/39/40) in tRNA = pseudouridine(38/39/40) in tRNA
- TruB, tRNA-U55 pseudouridine synthase TruB (COG0130; EC 5.4.99.25): GDIA_RS10445 (WP_012224614.1, 306 aa)
  uridine(55) in tRNA = pseudouridine(55) in tRNA
Not found in this genome: MiaE (COG4445), TcdA (COG1179), Bud32 (COG3642), Pcc1 (COG2892), Trm11 (COG1041), MnmC (COG4121), CCA1 (COG1746), Cgi121 (COG1617), Gcd14 (COG2519), Pus10 (COG1258), SEN2 (COG1676), SelU (COG2603), Tan1 (COG1818), Thg1 (COG4021), TiaS (COG1571), TmcA (COG1444), TmcAL (COG1323), Trl1 (COG5324), Trm5 (COG2520), TrmFO (COG1206), CmoB (COG0500), TrmK (COG2384), TrmL (COG0219), TrmR (COG4122), TrmY (COG1901), Trm1 (COG1867), Trm10 (COG2419), Trm14 (COG0116), TruD (COG0585), Tyw1 (COG0731), Tyw3 (COG1590),  (COG2117)
